# p53 signaling pathway - Tympanuchus pallidicinctus (lesser prairie-chicken)
KEGG pathway tpai04115
Organism: Tympanuchus pallidicinctus (lesser prairie-chicken) (Eukaryotes > Animals > Birds > Galliformes)
Derived from the reference map by orthology, which does not show that the pathway is active here.
Class: Cellular Processes > Cell growth and death

p53 activation is induced by a number of stress signals, including DNA damage, oxidative stress and activated oncogenes. The p53 protein is employed as a transcriptional activator of p53-regulated genes. This results in three major outputs; cell cycle arrest, cellular senescence or apoptosis. Other p53-regulated gene functions communicate with adjacent cells, repair the damaged DNA or set up positive and negative feedback loops that enhance or attenuate the functions of the p53 protein and integrate these stress responses with other signal transduction pathways.

[Interactions and regulation (reference wiring, genes placed by orthology)]
- CDKN1A/128084456 [CDKN1A] inhibits the complex of CDK6 + CCND1/CCND2/CCND3 and the complex of CDK2 + CCNE1/CCNE2.
- SFN inhibits the complex of CDK1 + CCNB2.
- ATM activates CHEK2 by phosphorylation.
- ATR activates CHEK1 by phosphorylation.
- GADD45A/GADD45B/GADD45G inhibits the complex of CDK1 + CCNB2.
- 128090036 [TNFRSF10A_B] acts indirectly on CASP8/128077304 [CASP8].
- CASP8/128077304 [CASP8] activates CASP3.
- SIVA1 inhibits BCL2L1 and BCL2.
- SIAH1 acts indirectly on 128085762 [CYC].
- 128085762 [CYC] activates CASP9.
- CASP9 activates CASP3.
- BID acts indirectly on 128085762 [CYC].
- APAF1 activates CASP9.
- MDM4 activates MDM2.
- IGFBP3 inhibits IGF1.

[Genes]
- ATM (128074790): serine-protein kinase ATM isoform X1 [K04728; EC 2.7.11.1]
- CHEK2 (128083884): serine/threonine-protein kinase Chk2 [K06641; EC 2.7.11.1]
- ATR (128082201): serine/threonine-protein kinase ATR [K06640; EC 2.7.11.1]
- CHEK1 (128087515): serine/threonine-protein kinase Chk1 isoform X1 [K02216; EC 2.7.11.1]
- GORAB (128072599): RAB6-interacting golgin isoform X1 [K19748]
- MDM2 (128073880): E3 ubiquitin-protein ligase Mdm2 isoform X1 [K06643; EC 2.3.2.27]
- MDM4 (128087978): protein Mdm4 isoform X1 [K10127]
- 128084456: cyclin-dependent kinase inhibitor 1-like isoform X1 [K06625]
- CDKN1A (128088168): cyclin-dependent kinase inhibitor 1 isoform X1 [K06625]
- CCND1 (128086508): G1/S-specific cyclin-D1 isoform X1 [K04503]
- CCND2 (128084476): G1/S-specific cyclin-D2 isoform X1 [K10151]
- CCND3 (128087997): G1/S-specific cyclin-D3 isoform X1 [K10152]
- CDK6 (128085161): cyclin-dependent kinase 6 isoform X1 [K02091; EC 2.7.11.22]
- CCNE1 (128082278): G1/S-specific cyclin-E1 [K06626]
- CCNE2 (128090744): G1/S-specific cyclin-E2 isoform X1 [K06626]
- CDK2 (128074175): cyclin-dependent kinase 2 [K02206; EC 2.7.11.22]
- SFN (128088555): 14-3-3 protein sigma [K06644]
- RPRM (128076883): protein reprimo [K10128]
- CCNB2 (128075103): G2/mitotic-specific cyclin-B2 [K21770]
- CDK1 (128077997): cyclin-dependent kinase 1 [K02087; EC 2.7.11.22, 2.7.11.23]
- GADD45A (128072770): growth arrest and DNA damage-inducible protein GADD45 alpha [K04402]
- GADD45B (128088947): growth arrest and DNA damage-inducible protein GADD45 beta [K04402]
- GADD45G (128089621): growth arrest and DNA damage-inducible protein GADD45 gamma [K04402]
- GTSE1 (128079693): G2 and S phase-expressed protein 1 isoform X1 [K10129]
- FAS (128077706): tumor necrosis factor receptor superfamily member 6 [K04390]
- PIDD1 (128085415): p53-induced death domain-containing protein 1 isoform X1 [K10130]
- 128090036: tumor necrosis factor receptor superfamily member 10B-like [K04722]
- CASP8 (128077303): caspase-8 [K04398; EC 3.4.22.61]
- 128077304: caspase-8-like [K04398; EC 3.4.22.61]
- BID (128073375): BH3-interacting domain death agonist [K04726]
- PMAIP1 (128074595): phorbol-12-myristate-13-acetate-induced protein 1 [K10131]
- SIVA1 (128085879): apoptosis regulatory protein Siva [K22744]
- BCL2L1 (128080968): bcl-2-like protein 1 [K04570]
- BCL2 (128087755): apoptosis regulator Bcl-2 [K02161]
- EI24 (128087523): etoposide-induced protein 2.4 homolog isoform X1 [K10134]
- SHISA5 (128078479): protein shisa-5 isoform X1 [K10135]
- 128076789: p53 apoptosis effector related to PMP-22-like [K10136]
- 128076792: p53 apoptosis effector related to PMP-22-like [K10136]
- ZMAT3 (128082427): zinc finger matrin-type protein 3 [K10137]
- SIAH1 (128081894): E3 ubiquitin-protein ligase SIAH1 [K04506; EC 2.3.2.27]
- 128085762: cytochrome c [K08738]
- APAF1 (128073067): apoptotic protease-activating factor 1 isoform X1 [K02084]
- CASP9 (128085089): caspase-9 isoform X1 [K04399; EC 3.4.22.62]
- CASP3 (128080681): caspase-3 [K02187; EC 3.4.22.56]
- AIFM2 (128077692): ferroptosis suppressor protein 1 [K22745]
- IGFBP3 (128087793): insulin-like growth factor-binding protein 3 [K10138]
- IGF1 (128073537): insulin-like growth factor I [K05459]
- ADGRB1 (128091226): adhesion G protein-coupled receptor B1 isoform X1 [K04596]
- CD82 (128086027): CD82 antigen [K06509]
- THBS1 (128086613): thrombospondin-1 [K16857]
- SERPINB5 (128087751): serpin B5 [K10139]
- DDB2 (128086324): DNA damage-binding protein 2 isoform X1 [K10140]
- RRM2 (128083739): ribonucleoside-diphosphate reductase subunit M2 [K10808; EC 1.17.4.1]
- RRM2B (128091526): ribonucleoside-diphosphate reductase subunit M2 [K10808; EC 1.17.4.1]
- SESN3 (128074952): sestrin-3 [K10141]
- 128076062: sestrin-3-like [K10141]
- SESN1 (128087381): sestrin-1 isoform X1 [K10141]
- SESN2 (128088505): sestrin-2 isoform X1 [K20394]
- PTEN (128077925): phosphatidylinositol 3,4,5-trisphosphate 3-phosphatase and dual-specificity protein phosphatase PTEN [K01110; EC 3.1.3.16, 3.1.3.48, 3.1.3.67]
- TSC2 (128079396): tuberin isoform X1 [K07207]
- STEAP3 (128077122): metalloreductase STEAP3 isoform X1 [K10142; EC 1.16.1.-]
- COP1 (128072410): E3 ubiquitin-protein ligase COP1 isoform X1 [K10143; EC 2.3.2.27]
- CCNG1 (128081477): cyclin-G1 [K10145]
- CCNG2 (128080333): cyclin-G2 [K10146]
- PPM1D (128083417): protein phosphatase 1D [K10147; EC 3.1.3.16]
- TP73 (128085062): tumor protein p73 isoform X1 [K10148]

[Related pathways]
- Cell cycle; Apoptosis; Cellular senescence
